RNA processing > RNA modification > tRNA methylation > TRM8-TRM82 tRNA guanosine-methyltransferase complex
Gossypium hirsutum, MapMan bin assignment (PLAZA 5.0)

Identifier: 16.5.7.3
Parent bin: RNA processing > RNA modification > tRNA methylation
Child terms with annotated genes: RNA processing > RNA modification > tRNA methylation > TRM8-TRM82 tRNA guanosine-methyltransferase complex > component TRM8 (2); RNA processing > RNA modification > tRNA methylation > TRM8-TRM82 tRNA guanosine-methyltransferase complex > component TRM82 (3)

RNA processing > RNA modification > tRNA methylation > TRM8-TRM82 tRNA guanosine-methyltransferase complex > component TRM8 (2):
Gohir.A09G063900, Gohir.D09G062800

RNA processing > RNA modification > tRNA methylation > TRM8-TRM82 tRNA guanosine-methyltransferase complex > component TRM82 (3):
Gohir.A12G004300, Gohir.D02G138850, Gohir.D12G004000
